# IL9R
Organism: Bos taurus

Ligands in cell-cell communication lists:
IL9: listed by ConnectomeDB2025; inferred from the human pair; PMID 11588013, 9535918